Organism: Roseateles saccharophilus. Proteins placed by automatic annotation (unreviewed entries).

Sub-pathway: 3-deoxy-D-manno-octulosonate from D-ribulose 5-phosphate
Step 2 of 3: 3-deoxy-8-phosphooctulonate synthase (EC 2.5.1.55). Genes: kdsA (EV671_1004143, A0A4V6P2U5)
  D-arabinose 5-phosphate + phosphoenolpyruvate + H2O = 3-deoxy-alpha-D-manno-2-octulosonate-8-phosphate + phosphate [RHEA:14053]

Pathway: 3-deoxy-D-manno-octulosonate biosynthesis (carbohydrate biosynthesis) in Roseateles saccharophilus.
